Hexose metabolism in Paracoccus subflavus

Class: Carbohydrate metabolism. Proteins placed by automatic annotation (unreviewed entries).

Member: aldose 1-epimerase (EC 5.1.3.3). Genes: EYE42_04670 (A0A4Q9G5L0)
  alpha-D-glucose = beta-D-glucose [RHEA:10264]
